Methionine Metabolism in Borrelia coriaceae Co53
Subsystem of EMBL GEMs Borrelia coriaceae Co53, a genome-scale metabolic model of Borrelia coriaceae Co53. It holds 7 reactions and 4 genes.
The model file names no subsystems; reactions are grouped by the subsystem or pathway that their identifiers have in BiGG, VMH, KEGG or MetaCyc, so a group may be only a fragment of its pathway.

reaction | equation | compartment | EC | gene rule | PMID
S-adenosylhomocysteine nucleosidase | S-Adenosyl-L-homocysteine + H2O => Adenine + S-Ribosyl-L-homocysteine | cytosol | 3.2.2.9 | WP_025408017.1 or WP_025408600.1 | -
S-ribosylhomocysteine cleavage enzyme | S-Ribosyl-L-homocysteine => 4,5-dihydroxy-2,3-pentanedione + L-Homocysteine | cytosol | 4.4.1.21 | WP_025408019.1 | -
4,5-dihydroxy-2,3-pentanedione cyclization (spontaneous) | 4,5-dihydroxy-2,3-pentanedione => (2R,4S)-2-methyl-2,4-dihydroxydihydrofuran-3-one | cytosol | - | none (spontaneous) | -
(2R,4S)-2-methyl-2,3,3,4-tetrahydroxytetrahydrofuran synthesis (spontaneous) | H2O + (2R,4S)-2-methyl-2,4-dihydroxydihydrofuran-3-one => (2R,4S)-2-methyl-2,3,3,4-tetrahydroxytetrahydrofuran | cytosol | - | none (spontaneous) | -
Homocysteine S-methyltransferase | S-Adenosyl-L-methionine + L-Homocysteine => S-Adenosyl-L-homocysteine + H+ + L-Methionine | cytosol | 2.1.1.10 | - | -
Methionine adenosyltransferase | ATP + H2O + L-Methionine => S-Adenosyl-L-methionine + Phosphate + Diphosphate | cytosol | 2.5.1.6 | WP_025408018.1 | -
METS | 5-Methyltetrahydrofolate + L-Homocysteine => L-Methionine + 5,6,7,8-Tetrahydrofolate | cytosol | 2.1.1.13 | - | -

Genes: WP_025408017.1, WP_025408600.1, WP_025408018.1, WP_025408019.1